Butanoate metabolism in Lentibacillus persicus

Class: Lipid metabolism. Proteins placed by automatic annotation (unreviewed entries).

Other members. Genes: SAMN05216238_10588 (A0A1I1VXX3), SAMN05216238_10853 (A0A1I1XNR7)
